MapMan bin: RNA processing > RNA modification > tRNA methylation > TRM7-TRM732/TRM734 tRNA cytidine/guanosine-methyltransferase complex > component TRM7
Species: Physcomitrium patens
Database: MapMan bin assignment (PLAZA 5.0)
Identifier: 16.5.7.2.1
Parent bin: RNA processing > RNA modification > tRNA methylation > TRM7-TRM732/TRM734 tRNA cytidine/guanosine-methyltransferase complex

Genes assigned to this bin (1):
- LOC112277196 (uncharacterized LOC112277196)
